Cell cycle - Haliaeetus albicilla (white-tailed eagle)
KEGG pathway hald04110
Organism: Haliaeetus albicilla (white-tailed eagle) (Eukaryotes > Animals > Birds > Accipitriformes)
The steps and any description are KEGG's general ones. This genome's genes are matched to them by orthology.
Class: Cellular Processes > Cell growth and death

Mitotic cell cycle progression is accomplished through a reproducible sequence of events, DNA replication (S phase) and mitosis (M phase) separated temporally by gaps known as G1 and G2 phases. Cyclin-dependent kinases (CDKs) are key regulatory enzymes, each consisting of a catalytic CDK subunit and an activating cyclin subunit. CDKs regulate the cell's progression through the phases of the cell cycle by modulating the activity of key substrates. Downstream targets of CDKs include transcription factor E2F and its regulator Rb. Precise activation and inactivation of CDKs at specific points in the cell cycle are required for orderly cell division. Cyclin-CDK inhibitors (CKIs), such as p16Ink4a, p15Ink4b, p27Kip1, and p21Cip1, are involved in the negative regulation of CDK activities, thus providing a pathway through which the cell cycle is negatively regulated. Eukaryotic cells respond to DNA damage by activating signaling pathways that promote cell cycle arrest and DNA repair. In response to DNA damage, the checkpoint kinase ATM phosphorylates and activates Chk2, which in turn directly phosphorylates and activates p53 tumor suppressor protein. p53 and its transcriptional targets play an important role in both G1 and G2 checkpoints. ATR-Chk1-mediated protein degradation of Cdc25A protein phosphatase is also a mechanism conferring intra-S-phase checkpoint activation.

## Interactions and regulation (reference wiring, genes placed by orthology)
  GSK3B inhibits CCND2/CCND3 by phosphorylation.
  The complex of SMAD4 + SMAD2/SMAD3 induces expression of CDKN1A/104323427 [CDKN1A].
  CDKN1A/104323427 [CDKN1A] inhibits the complex of CDK6 + CCND2/CCND3, CCNE1/CCNE2 and CCNA2/CCNA1.
  The complex of CDK6 + CCND2/CCND3 inhibits RBL1/RBL2 and RB1 by phosphorylation.
  RBL1/RBL2 dissociates from the complex of TFDP1/TFDP2 + E2F4/E2F5.
  RB1 dissociates from the complex of TFDP1/TFDP2 + E2F3.
  The complex of TFDP1/TFDP2 + E2F3 induces expression of CCNE1/CCNE2.
  CCNE1/CCNE2 inhibits RB1 by phosphorylation.
  CCNA2/CCNA1 inhibits RB1, E2F3 and FZR1 by phosphorylation.
  TGFB2/TGFB3 indirectly activates SMAD2/SMAD3.
  The complex of SKP1/CUL1/RBX1 + SKP2 inhibits CDKN1A/104323427 [CDKN1A] by ubiquitination.
  MDM2 inhibits RB1.
  ATM/ATR activates CHEK2 by phosphorylation.
  CHEK2 inhibits CDC25A by phosphorylation.
  CDC25A activates CDK6 and CDK1 by dephosphorylation.
  TTK activates MAD1L1 by phosphorylation.
  MAD1L1 activates MAD2L1/MAD2L2.
  BUB1 binds BUB3.
  The complex of BUB1B + MAD2L1/MAD2L2 + BUB3 inhibits ANAPC1 group (ANAPC1, ANAPC2, CDC27, ANAPC4, ANAPC5, CDC16, ANAPC7, CDC23, ANAPC10, ANAPC13, ANAPC16).
  The complex of CDC20 + ANAPC1 group inhibits PTTG1 by ubiquitination.
  The complex of CDC20 + ANAPC1 group indirectly activates the complex of FZR1 + ANAPC1 group.
  The complex of FZR1 + ANAPC1 group inhibits PLK1 by ubiquitination.
  The complex of CDK7 + CCNH activates CDK1 by phosphorylation.
  PCNA inhibits the complex of CDK6 + CCND2/CCND3.
  The complex of CDK1 + CCNA2/CCNA1 phosphorylates RB1.
  The complex of CDK1 + CCNB1/CCNB2 activates PLK1 by phosphorylation.
  The complex of SKP1/CUL1/RBX1 + SKP2 inhibits CCNE1/CCNE2 by ubiquitination.
  ABL1 binds RB1.
  HDAC1/HDAC2 binds RB1.
  WEE1/104310931 [WEE1] inhibits CDK1 by phosphorylation.
  CDKN1A/104323427 [CDKN1A] indirectly inhibits FBXO5.
  The complex of FBXO5 + ANAPC1 group inhibits FZR1.
  CDC14A/CDC14B activates the complex of FZR1 + ANAPC1 group by dephosphorylation.

## Genes
  CCND2 (104312345): G1/S-specific cyclin-D2 [K10151]
  CCND3 (104321311): G1/S-specific cyclin-D3-like [K10152]
  CDK6 (104324742): cyclin-dependent kinase 6 [K02091; EC 2.7.11.22]
  RB1 (104320178): retinoblastoma-associated protein [K06618]
  RBL1 (104323728): retinoblastoma-like protein 1 isoform X1 [K04681]
  RBL2 (104317212): retinoblastoma-like protein 2 [K16332]
  ABL1 (104319548): tyrosine-protein kinase ABL1 [K06619; EC 2.7.10.2]
  HDAC1 (104311134): histone deacetylase 1 [K06067; EC 3.5.1.98]
  HDAC2 (104323094): histone deacetylase 2 [K06067; EC 3.5.1.98]
  E2F3 (104317098): transcription factor E2F3 [K06620]
  E2F4 (104319043): transcription factor E2F4 [K04682]
  E2F5 (104320477): transcription factor E2F5-like [K04682]
  TFDP1 (104314952): transcription factor Dp-1 isoform X1 [K04683]
  TFDP2 (104311281): transcription factor Dp-2 [K09392]
  GSK3B (104319813): glycogen synthase kinase-3 beta [K03083; EC 2.7.11.26]
  TGFB2 (104319252): transforming growth factor beta-2 [K13376]
  TGFB3 (104321540): transforming growth factor beta-3 [K13377]
  SMAD2 (104322122): mothers against decapentaplegic homolog 2 isoform X1 [K04500]
  SMAD3 (104313355): mothers against decapentaplegic homolog 3 isoform X1 [K23605]
  SMAD4 (104321621): mothers against decapentaplegic homolog 4 isoform X1 [K04501]
  ZBTB17 (104320219): LOW QUALITY PROTEIN: zinc finger and BTB domain-containing protein 17-like [K10500]
  CDKN1A (104316843): uncharacterized protein LOC104316843 [K06625]
  104323427: cyclin-dependent kinase inhibitor 1-like [K06625]
  CCNE1 (104321626): G1/S-specific cyclin-E1 [K06626]
  CCNE2 (104318505): G1/S-specific cyclin-E2 [K06626]
  SKP1 (104324276): S-phase kinase-associated protein 1 [K03094]
  CUL1 (104323242): cullin-1 isoform X1 [K03347]
  RBX1 (104318900): E3 ubiquitin-protein ligase RBX1 [K03868; EC 2.3.2.32]
  SKP2 (104315675): S-phase kinase-associated protein 2 [K03875]
  CCNA2 (104311794): cyclin-A2 [K06627]
  CCNA1 (104325544): cyclin-A1 [K06627]
  ORC1 (104311278): origin recognition complex subunit 1 isoform X1 [K02603]
  ORC2 (104321611): origin recognition complex subunit 2 [K02604]
  ORC3 (104310661): origin recognition complex subunit 3 isoform X1 [K02605]
  ORC4 (104315855): origin recognition complex subunit 4 [K02606]
  ORC5 (104310623): origin recognition complex subunit 5 [K02607]
  ORC6 (104317042): origin recognition complex subunit 6 [K02608]
  MCM2 (104315163): DNA replication licensing factor MCM2 [K02540; EC 5.6.2.3]
  MCM3 (104319871): DNA replication licensing factor MCM3 [K02541; EC 5.6.2.3]
  MCM4 (104319686): DNA replication licensing factor MCM4 [K02212; EC 5.6.2.3]
  MCM5 (104323519): DNA replication licensing factor MCM5 [K02209; EC 5.6.2.3]
  MCM6 (104323162): DNA replication licensing factor MCM6 [K02542; EC 5.6.2.3]
  CDC45 (104319770): cell division control protein 45 homolog [K06628]
  TICRR (104313460): treslin [K26117]
  MTBP (104318340): mdm2-binding protein [K26116]
  CDC7 (104313496): cell division cycle 7-related protein kinase [K02214; EC 2.7.11.1]
  DBF4B (104318162): protein DBF4 homolog B isoform X1 [K06629]
  DBF4 (104310614): protein DBF4 homolog A isoform X1 [K06629]
  CDK1 (104319477): cyclin-dependent kinase 1 isoform X1 [K02087; EC 2.7.11.22, 2.7.11.23]
  CCNB1 (104310543): G2/mitotic-specific cyclin-B1 [K05868]
  CCNB2 (104312168): G2/mitotic-specific cyclin-B2 [K21770]
  YWHAB (104312116): 14-3-3 protein beta/alpha isoform X1 [K16197]
  YWHAQ (104320275): 14-3-3 protein theta [K16197]
  YWHAZ (104312089): 14-3-3 protein zeta/delta [K16197]
  YWHAE (104315986): 14-3-3 protein epsilon isoform X1 [K06630]
  YWHAH (104313925): 14-3-3 protein eta [K16198]
  104310494: 14-3-3 protein gamma [K16198]
  PLK1 (104315793): serine/threonine-protein kinase PLK1 [K06631; EC 2.7.11.21]
  WEE1 (104322923): wee1-like protein kinase [K06632; EC 2.7.11.1]
  104310931: wee1-like protein kinase 2 [K06632; EC 2.7.11.1]
  CCNH (104320500): cyclin-H isoform X1 [K06634]
  CDK7 (104316366): cyclin-dependent kinase 7 [K02202; EC 2.7.11.22, 2.7.11.23]
  ANAPC1 (104319941): anaphase-promoting complex subunit 1 [K03348]
  ANAPC2 (104325994): anaphase-promoting complex subunit 2 [K03349]
  CDC27 (104319258): LOW QUALITY PROTEIN: cell division cycle protein 27 homolog [K03350]
  ANAPC4 (104315387): anaphase-promoting complex subunit 4 [K03351]
  ANAPC5 (104316781): LOW QUALITY PROTEIN: anaphase-promoting complex subunit 5 [K03352]
  CDC16 (104317021): cell division cycle protein 16 homolog [K03353]
  ANAPC7 (104323597): anaphase-promoting complex subunit 7 [K03354]
  CDC23 (104323097): cell division cycle protein 23 homolog [K03355]
  ANAPC10 (104315403): anaphase-promoting complex subunit 10 [K03357]
  ANAPC13 (104320754): anaphase-promoting complex subunit 13 [K12456]
  ANAPC16 (104315243): anaphase-promoting complex subunit 16 [K25229]
  CDC20 (104320313): cell division cycle protein 20 homolog [K03363]
  PTTG1 (104311961): securin-like [K06635]
  SMC1B (104317066): structural maintenance of chromosomes protein 1B [K06636]
  SMC3 (104317764): structural maintenance of chromosomes protein 3 [K06669]
  RAD21 (104314674): double-strand-break repair protein rad21 homolog [K06670]
  STAG1 (104320849): cohesin subunit SA-1 isoform X1 [K06671]
  STAG2 (104322031): cohesin subunit SA-2 isoform X1 [K06671]
  104318782: cohesin subunit SA-2-like [K06671]
  ATRX (104323338): transcriptional regulator ATRX [K10779]
  DDX11 (104321031): probable ATP-dependent RNA helicase DDX11 [K11273; EC 5.6.2.7]
  NIPBL (104323797): nipped-B-like protein [K06672]
  MAU2 (104310808): MAU2 chromatid cohesion factor homolog [K11266]
  HDAC8 (104318803): histone deacetylase 8 isoform X1 [K11405; EC 3.5.1.98]
  ESCO2 (104313072): N-acetyltransferase ESCO2 [K11268; EC 2.3.1.-]
  ESCO1 (104322944): N-acetyltransferase ESCO1 isoform X1 [K11268; EC 2.3.1.-]
  PDS5A (104317288): sister chromatid cohesion protein PDS5 homolog A isoform X1 [K11267]
  WAPL (104313776): wings apart-like protein homolog [K25163]
  SGO1 (104312949): shugoshin-like 1 [K11580]
  PPP2CB (104311870): serine/threonine-protein phosphatase 2A catalytic subunit beta isoform-like [K04382; EC 3.1.3.16]
  PPP2CA (104317755): serine/threonine-protein phosphatase 2A catalytic subunit alpha isoform [K04382; EC 3.1.3.16]
  PPP2R5D (104319463): serine/threonine-protein phosphatase 2A 56 kDa regulatory subunit delta isoform [K11584]
  PPP2R5C (104319701): serine/threonine-protein phosphatase 2A 56 kDa regulatory subunit gamma isoform [K11584]
  PPP2R5E (104310747): serine/threonine-protein phosphatase 2A 56 kDa regulatory subunit epsilon isoform isoform X1 [K11584]
  PPP2R5A (104323915): serine/threonine-protein phosphatase 2A 56 kDa regulatory subunit alpha isoform [K11584]
  NDC80 (104311373): kinetochore protein NDC80 homolog isoform X1 [K11547]
  KNL1 (104312460): protein CASC5 [K11542]
  TTK (104310403): dual specificity protein kinase TTK-like [K08866; EC 2.7.12.1]
  MAD1L1 (104321318): mitotic spindle assembly checkpoint protein MAD1-like [K06679]
  MAD2L1 (104311588): mitotic spindle assembly checkpoint protein MAD2A [K02537]
  MAD2L2 (104310605): mitotic spindle assembly checkpoint protein MAD2B [K13728]
  BUB1B (104311084): mitotic checkpoint serine/threonine-protein kinase BUB1 beta [K06637; EC 2.7.11.1]
  BUB3 (104318006): mitotic checkpoint protein BUB3 isoform X1 [K02180]
  BUB1 (104313858): mitotic checkpoint serine/threonine-protein kinase BUB1 [K02178; EC 2.7.11.1]
  TRIP13 (104320524): pachytene checkpoint protein 2 homolog [K22399]
  MAD2L1BP (104314306): MAD2L1-binding protein [K26093]
  FZR1 (104314574): fizzy-related protein homolog [K03364]
  FBXO5 (104313259): F-box only protein 5 [K10292]
  CDC14A (104317475): LOW QUALITY PROTEIN: dual specificity protein phosphatase CDC14A-like [K06639; EC 3.1.3.16, 3.1.3.48]
  CDC14B (104313545): LOW QUALITY PROTEIN: dual specificity protein phosphatase CDC14B [K06639; EC 3.1.3.16, 3.1.3.48]
  CREBBP (104321861): LOW QUALITY PROTEIN: CREB-binding protein-like [K04498; EC 2.3.1.48]
  PRKDC (104317668): DNA-dependent protein kinase catalytic subunit [K06642; EC 2.7.11.1]
  ATR (104310498): serine/threonine-protein kinase ATR [K06640; EC 2.7.11.1]
  ATM (104319736): LOW QUALITY PROTEIN: serine-protein kinase ATM [K04728; EC 2.7.11.1]
  MDM2 (104318061): E3 ubiquitin-protein ligase Mdm2 isoform X1 [K06643; EC 2.3.2.27]
  PCNA (104322180): proliferating cell nuclear antigen [K04802]
  CHEK2 (104310710): serine/threonine-protein kinase Chk2 [K06641; EC 2.7.11.1]
  CDC25A (104321484): M-phase inducer phosphatase 1 [K06645; EC 3.1.3.48]
